Organism: Arabidopsis thaliana
Source: MapMan bin assignment (MapMan store resource 532)

Genes assigned to this bin (4):
BRL2 BRL3 BRI1 BRL1

MapMan bin: Phytohormone action > brassinosteroid > perception and signal transduction > receptor complex > receptor protein kinase (BRI/BRL)
Identifier: 11.3.2.1.1
Parent bin: Phytohormone action > brassinosteroid > perception and signal transduction > receptor complex
